EMBL GEMs Mucinivorans hirudinis: Glycine and Serine Metabolism
Organism: Mucinivorans hirudinis
8 reactions and 10 genes.
The model file names no subsystems; reactions are grouped by the subsystem or pathway that their identifiers have in BiGG, VMH, KEGG or MetaCyc, so a group may be only a fragment of its pathway.

- Nicotinamide adenine dinucleotide phosphate + D-Serine <=> 2-Aminomalonate semialdehyde + H+ + Nicotinamide adenine dinucleotide phosphate - reduced in the cytosol. D-serine dehydrogenase, encoded by WP_038653475.1.
- Nicotinamide adenine dinucleotide phosphate + L-Serine <=> 2-Aminomalonate semialdehyde + H+ + Nicotinamide adenine dinucleotide phosphate - reduced in the cytosol. L-serine dehydrogenase (EC 1.1.1.276), encoded by WP_038652889.1 or WP_038653475.1.
- L-Serine + 5,6,7,8-Tetrahydrofolate <=> Glycine + H2O + 5,10-Methylenetetrahydrofolate in the cytosol. Glycine hydroxymethyltransferase, reversible (EC 2.1.2.1), encoded by WP_038655634.1.
- Acetyl-CoA + Glycine <=> L-2-Amino-3-oxobutanoate + Coenzyme A in the cytosol. Glycine C-acetyltransferase (EC 2.3.1.37), encoded by WP_038653972.1 or WP_038654419.1 or WP_038654939.1.
- ATP + (R)-Glycerate => D-Glycerate 2-phosphate + ADP + H+ in the cytosol. Glycerate kinase (EC 2.7.1.31), no gene assigned.
- 3-Phospho-D-glycerate + Nicotinamide adenine dinucleotide => 3-Phosphohydroxypyruvate + H+ + Nicotinamide adenine dinucleotide - reduced in the cytosol. Phosphoglycerate dehydrogenase (EC 1.1.1.95), encoded by WP_038655869.1.
- 3-Phosphohydroxypyruvate + L-Glutamate => 2-Oxoglutarate + O-Phospho-L-serine in the cytosol. Phosphoserine transaminase (EC 2.6.1.52), encoded by WP_038657706.1.
- L-Serine => Ammonium + Pyruvate in the cytosol. L-serine deaminase (EC 4.3.1.19), encoded by WP_038654040.1 or WP_038655629.1.

Genes: WP_038653475.1, WP_038655634.1, WP_038653972.1, WP_038654419.1, WP_038654939.1, WP_038652889.1, WP_038655869.1, WP_038657706.1, WP_038654040.1, WP_038655629.1